Organism: Bursaphelenchus okinawaensis. Proteins placed by automatic annotation (unreviewed entries).

Sub-pathway: CTP from cytidine
Step 1 of 3: uridine/cytidine kinase (EC 2.7.1.48). Genes: BOKJ2_LOCUS5006 (A0A811KBQ8), BOKJ2_LOCUS7897 (A0A811KTW4)
  cytidine + ATP = CMP + ADP + H(+) [RHEA:24674]
  uridine + ATP = UMP + ADP + H(+) [RHEA:16825]

Pathway: CTP biosynthesis via salvage pathway (pyrimidine metabolism) in Bursaphelenchus okinawaensis.
